EMBL GEMs Gordonia sputi NBRC 100414: Murein Biosynthesis
Organism: Gordonia sputi NBRC 100414
5 reactions and 3 genes.
The model file names no subsystems; reactions are grouped by the subsystem or pathway that their identifiers have in BiGG, VMH, KEGG or MetaCyc, so a group may be only a fragment of its pathway.

reaction | equation | compartment | EC | gene rule | PMID
MPTG: Murein polymerizing transglycosylase | 2 Undecaprenyl-diphospho-N-acetylmuramoyl-(N-acetylglucosamine)-L-ala-D-glu-meso-2,6-diaminopimeloyl-D-ala-D-ala [cytosol] => 2 H+ [cytosol] + 2 Undecaprenyl diphosphate [cytosol] + Two linked disacharide pentapeptide murein units (uncrosslinked, middle of chain) [periplasm] | several | - | WP_005202410.1 or WP_005205865.1 | -
MCTP1App: Murein crosslinking transpeptidase 1A:(A2pm->D-ala) (periplasm) | Two linked disacharide pentapeptide murein units (uncrosslinked, middle of chain) => D-Alanine + Two disacharide linked murein units, pentapeptide crosslinked tetrapeptide (A2pm->D-ala) (middle of chain) | periplasm | - | WP_005205865.1 | -
MDDCP1pp: Murein D,D-carboxypeptidase (murein5px4p) (periplasm) | H2O + Two disacharide linked murein units, pentapeptide crosslinked tetrapeptide (A2pm->D-ala) (middle of chain) => D-Alanine + Two disacharide linked murein units, tetrapeptide corsslinked tetrapeptide (A2pm->D-ala) (middle of chain) | periplasm | 3.4.16.4 | WP_005207555.1 | -
MDDCP3pp: Murein D,D-carboxypeptidase (murein5p5p) (periplasm) | H2O + Two linked disacharide pentapeptide murein units (uncrosslinked, middle of chain) => D-Alanine + Two linked disacharide pentapeptide and tetrapeptide murein units (uncrosslinked, middle of chain) | periplasm | 3.4.16.4 | WP_005207555.1 | -
MDDCP4pp: Murein D,D-carboxypeptidase (murein5p4p) (periplasm) | H2O + Two linked disacharide pentapeptide and tetrapeptide murein units (uncrosslinked, middle of chain) => D-Alanine + Two linked disacharide tetrapeptide murein units (uncrosslinked, middle of chain) | periplasm | 3.4.16.4 | WP_005207555.1 | -